Methylglyoxal degradation in Gemmobacter caeni

Class: Secondary metabolite metabolism. Proteins placed by automatic annotation (unreviewed entries).

Sub-pathway: (R)-lactate from methylglyoxal
Step 2 of 2: hydroxyacylglutathione hydrolase (EC 3.1.2.6). Genes: gloB (C8N34_103233, A0A2T6B6N3)
  an S-(2-hydroxyacyl)glutathione + H2O = a 2-hydroxy carboxylate + glutathione + H(+) [RHEA:21864]
